Organism: Serendipita vermifera MAFF 305830. Proteins placed by automatic annotation (unreviewed entries).

Sub-pathway: (S)-3-hydroxy-3-methylglutaryl-CoA from 3-isovaleryl-CoA
Step 2 of 3: methylcrotonoyl-CoA carboxylase (EC 6.4.1.4). Genes: M408DRAFT_65453 (A0A0C2XQ90)
  3-methylbut-2-enoyl-CoA + hydrogencarbonate + ATP = 3-methyl-(2E)-glutaconyl-CoA + ADP + phosphate + H(+) [RHEA:13589]

Pathway: L-leucine degradation (amino-acid degradation) in Serendipita vermifera MAFF 305830.
